A KEGG organism pathway
Organism: Planctellipticum variicoloris (Prokaryotes > Bacteria > Planctomycetota > Planctellipticum)
The steps and any description are KEGG's general ones. This genome's genes are matched to them by orthology.

[Reactions]
Phosphonoacetaldehyde => Acetaldehyde. Phosphonoacetaldehyde + H2O <=> Acetaldehyde + Orthophosphate (R00747, EC 3.11.1.1). Catalysed by phosphonoacetaldehyde hydrolase: SH412_000179.
alpha-D-Ribose 1,2-cyclic phosphate 5-phosphate => D-Ribose 1,5-bisphosphate. alpha-D-Ribose 1,2-cyclic phosphate 5-phosphate + H2O <=> D-Ribose 1,5-bisphosphate (R10205, EC 3.1.4.55). Catalysed by phosphoribosyl 1,2-cyclic phosphate phosphodiesterase: SH412_003354.

Name of this pathway: Phosphonate and phosphinate metabolism - Planctellipticum variicoloris
KEGG pathway pvar00440
Class: Metabolism > Metabolism of other amino acids
